One subsystem of EMBL GEMs Flavobacterium seoulense EM1321, a genome-scale metabolic model of Flavobacterium seoulense EM1321: 82 reactions and 27 genes.
The model file names no subsystems; reactions are grouped by the subsystem or pathway that their identifiers have in BiGG, VMH, KEGG or MetaCyc, so a group may be only a fragment of its pathway.

1. 1,2 diacylglycerol transport via flipping (periplasm to cytoplasm, n-C18:1)
   1,2-Diacyl-sn-glycerol (dioctadec-11-enoyl, n-C18:1) [periplasm] => 1,2-Diacyl-sn-glycerol (dioctadec-11-enoyl, n-C18:1) [cytosol]

2. 2-Acyl-sn-glycero-3-phosphoethanolamine (n-C16:1) transporter via facilitated diffusion (periplasm)
   2-Acyl-sn-glycero-3-phosphoethanolamine (n-C16:1) [periplasm] => 2-Acyl-sn-glycero-3-phosphoethanolamine (n-C16:1) [cytosol]

3. 2-Acyl-sn-glycero-3-phosphoethanolamine (n-C18:0) transporter via facilitated diffusion (periplasm)
   2-Acyl-sn-glycero-3-phosphoethanolamine (n-C18:0) [periplasm] => 2-Acyl-sn-glycero-3-phosphoethanolamine (n-C18:0) [cytosol]

4. 2-Acyl-sn-glycero-3-phosphoethanolamine (n-C18:1) transporter via facilitated diffusion (periplasm)
   2-Acyl-sn-glycero-3-phosphoethanolamine (n-C18:1) [periplasm] => 2-Acyl-sn-glycero-3-phosphoethanolamine (n-C18:1) [cytosol]

5. 2-Acyl-sn-glycero-3-phosphoglycerol (n-C12:0) transporter via facilitated diffusion (periplasm)
   2-Acyl-sn-glycero-3-phosphoglycerol (n-C12:0) [periplasm] => 2-Acyl-sn-glycero-3-phosphoglycerol (n-C12:0) [cytosol]

6. 2-Acyl-sn-glycero-3-phosphoglycerol (n-C14:0) transporter via facilitated diffusion (periplasm)
   2-Acyl-sn-glycero-3-phosphoglycerol (n-C14:0) [periplasm] => 2-Acyl-sn-glycero-3-phosphoglycerol (n-C14:0) [cytosol]

7. 2-Acyl-sn-glycero-3-phosphoglycerol (n-C16:0) transporter via facilitated diffusion (periplasm)
   2-Acyl-sn-glycero-3-phosphoglycerol (n-C16:0) [periplasm] => 2-Acyl-sn-glycero-3-phosphoglycerol (n-C16:0) [cytosol]

8. 2-Acyl-sn-glycero-3-phosphoglycerol (n-C18:0) transporter via facilitated diffusion (periplasm)
   2-Acyl-sn-glycero-3-phosphoglycerol (n-C18:0) [periplasm] => 2-Acyl-sn-glycero-3-phosphoglycerol (n-C18:0) [cytosol]

9. 2-Acyl-sn-glycero-3-phosphoglycerol (n-C18:1) transporter via facilitated diffusion (periplasm)
   2-Acyl-sn-glycero-3-phosphoglycerol (n-C18:1) [periplasm] => 2-Acyl-sn-glycero-3-phosphoglycerol (n-C18:1) [cytosol]

10. 3OXOADPt LPAREN pp RPAREN
   H+ [periplasm] + 3-Oxoadipate [periplasm] <=> H+ [cytosol] + 3-Oxoadipate [cytosol]

11. 4 hydroxyphenylacetate transport in via proton symport periplasm
   H+ [periplasm] + 4-Hydroxyphenylacetate [periplasm] => H+ [cytosol] + 4-Hydroxyphenylacetate [cytosol]
   Genes: WP_035659072.1

12. Na+/Acetate symport (periplasm)
   Acetate [periplasm] + Sodium [periplasm] <=> Acetate [cytosol] + Sodium [cytosol]
   Genes: WP_035661965.1

13. Adenosine transport in via proton symport (periplasm)
   Adenosine [periplasm] + H+ [periplasm] <=> Adenosine [cytosol] + H+ [cytosol]
   Genes: WP_035661722.1

14. D-alanyl-D-alanine (DalaDala) transport via ABC system (periplasm)
   ATP [cytosol] + H2O [cytosol] + D-Alanyl-D-alanine [periplasm] => ADP [cytosol] + D-Alanyl-D-alanine [cytosol] + H+ [cytosol] + Phosphate [cytosol]

15. L-arabinose transport via proton antiport (periplasm)
   L-Arabinose [cytosol] + H+ [periplasm] => H+ [cytosol] + L-Arabinose [periplasm]
   Genes: WP_035656865.1

16. Arsenite transporter via sodium antiport (periplasm)
   Arsenite [cytosol] + Sodium [periplasm] => Sodium [cytosol] + Arsenite [periplasm]

17. Arsenate reversible transport via symport (periplasm)
   H+ [periplasm] + Arsenate [periplasm] <=> Arsenate [cytosol] + H+ [cytosol]
   Genes: WP_035661656.1

18. L-aspartate transport in via proton symport (periplasm)
   L-Aspartate [periplasm] + H+ [periplasm] => L-Aspartate [cytosol] + H+ [cytosol]
   Genes: WP_035660252.1

19. CO2 transporter via diffusion (periplasm)
   CO2 [periplasm] <=> CO2 [cytosol]
   Genes: none (spontaneous)

20. Cytidine transport in via proton symport (periplasm)
   Cytidine [periplasm] + H+ [periplasm] <=> Cytidine [cytosol] + H+ [cytosol]
   Genes: WP_035661722.1

21. Deoxyadenosine transport in via proton symport (periplasm)
   Deoxyadenosine [periplasm] + H+ [periplasm] => Deoxyadenosine [cytosol] + H+ [cytosol]
   Genes: WP_035661722.1

22. D-alanine transport in via proton symport (periplasm)
   D-Alanine [periplasm] + H+ [periplasm] => D-Alanine [cytosol] + H+ [cytosol]

23. D-arabinose transport via proton antiport (periplasm)
   H+ [periplasm] + D Arabinose [cytosol] => H+ [cytosol] + D Arabinose [periplasm]
   Genes: WP_035656865.1 or WP_035658573.1

24. Deoxycytidine transport in via proton symport (periplasm)
   Deoxycytidine [periplasm] + H+ [periplasm] => Deoxycytidine [cytosol] + H+ [cytosol]
   Genes: WP_035661722.1

25. Deoxyguanosine transport in via proton symport (periplasm)
   Deoxyguanosine [periplasm] + H+ [periplasm] => Deoxyguanosine [cytosol] + H+ [cytosol]
   Genes: WP_035661722.1

26. Deoxyinosine transport in via proton symport (periplasm)
   Deoxyinosine [periplasm] + H+ [periplasm] => Deoxyinosine [cytosol] + H+ [cytosol]
   Genes: WP_035661722.1

27. Deoxyuridine transport in via proton symport (periplasm)
   Deoxyuridine [periplasm] + H+ [periplasm] => Deoxyuridine [cytosol] + H+ [cytosol]
   Genes: WP_035661722.1

28. Ethanol reversible transport via diffusion (periplasm)
   Ethanol [periplasm] <=> Ethanol [cytosol]
   Genes: none (spontaneous)

29. Fatty-acid--CoA ligase (isobutanoate transport via vectoral Co-A coupling)
   ATP [cytosol] + CoA [cytosol] + H+ [periplasm] + Isobutyrate [periplasm] => AMP [cytosol] + H+ [cytosol] + Diphosphate [cytosol] + Isobutyryl-CoA [cytosol]

30. Iron (II) transport via ABC system (GTP) (periplasm)
   GTP [cytosol] + H2O [cytosol] + Fe2+ [periplasm] => Fe2+ [cytosol] + GDP [cytosol] + H+ [cytosol] + Phosphate [cytosol]
   Genes: WP_035658674.1

31. Iron (III) transport via ABC system (GTP) (periplasm)
   GTP [cytosol] + H2O [cytosol] + Fe3+ [periplasm] => Fe3+ [cytosol] + GDP [cytosol] + H+ [cytosol] + Phosphate [cytosol]
   Genes: WP_035658674.1

32. Enterochelin transport2 via ABC system periplasm
   ATP [cytosol] + Enterochelin [cytosol] + H2O [cytosol] => ADP [cytosol] + H+ [cytosol] + Phosphate [cytosol] + Enterochelin [periplasm]
   Genes: WP_035660648.1

33. L-fucose transport via proton symport (periplasm)
   L-Fucose [periplasm] + H+ [periplasm] <=> L-Fucose [cytosol] + H+ [cytosol]
   Genes: WP_081824712.1

34. D-galactose transport via ABC system (periplasm), EC 3.6.3.17
   ATP [cytosol] + H2O [cytosol] + D-Galactose [periplasm] => ADP [cytosol] + D-Galactose [cytosol] + H+ [cytosol] + Phosphate [cytosol]

35. D-galacturonate transport via proton symport, reversible (periplasm)
   D-Galacturonate [periplasm] + H+ [periplasm] <=> D-Galacturonate [cytosol] + H+ [cytosol]
   Genes: WP_035658557.1

36. D-glucose transport in via proton symport (periplasm)
   D-Glucose [periplasm] + H+ [periplasm] => D-Glucose [cytosol] + H+ [cytosol]
   Genes: WP_035658003.1

37. D-glucuronate transport via proton symport, reversible (periplasm)
   D-Glucuronate [periplasm] + H+ [periplasm] <=> D-Glucuronate [cytosol] + H+ [cytosol]
   Genes: WP_035658557.1

38. L-glutamate transport via proton symport, reversible (periplasm)
   L-Glutamate [periplasm] + H+ [periplasm] <=> L-Glutamate [cytosol] + H+ [cytosol]
   Genes: WP_035660252.1

39. Glycolate transport via proton symport, reversible (periplasm)
   Glycolate [periplasm] + H+ [periplasm] <=> Glycolate [cytosol] + H+ [cytosol]

40. Glycolate transport via sodium symport (periplasm)
   Glycolate [periplasm] + Sodium [periplasm] => Glycolate [cytosol] + Sodium [cytosol]
   Genes: WP_035661965.1

41. Glycerol transport via channel (periplasm)
   Glycerol [cytosol] <=> Glycerol [periplasm]
   Genes: none (spontaneous)

42. Guanosine transport in via proton symport (periplasm)
   Guanosine [periplasm] + H+ [periplasm] => Guanosine [cytosol] + H+ [cytosol]
   Genes: WP_035661722.1

43. Guanine transport via diffusion (periplasm)
   Guanine [periplasm] <=> Guanine [cytosol]

44. H2O transport via diffusion (periplasm)
   H2O [periplasm] <=> H2O [cytosol]
   Genes: none (spontaneous)

45. 3-(3-hydroxyphenyl)propionate transport via proton symport, reversible (periplasm)
   3-(3-hydroxy-phenyl)propionate [periplasm] + H+ [periplasm] <=> 3-(3-hydroxy-phenyl)propionate [cytosol] + H+ [cytosol]
   Genes: WP_035657801.1

46. Na+/myo-inositol symporter (periplasm)
   Myo-Inositol [periplasm] + Sodium [periplasm] => Myo-Inositol [cytosol] + Sodium [cytosol]
   Genes: WP_035658528.1

47. Inosine transport in via proton symport (periplasm)
   H+ [periplasm] + Inosine [periplasm] <=> H+ [cytosol] + Inosine [cytosol]
   Genes: WP_035661722.1

48. KDO(2)-lipid IV A transport via ABC system (periplasm)
   ATP [cytosol] + H2O [cytosol] + KDO(2)-lipid IV(A) [cytosol] => ADP [cytosol] + H+ [cytosol] + Phosphate [cytosol] + KDO(2)-lipid IV(A) [periplasm]
   Genes: WP_035657473.1 or WP_035662664.1

49. L-alanyl-D-glutamate transport in via proton symport (periplasm)
   L-alanine-D-glutamate [periplasm] + H+ [periplasm] => L-alanine-D-glutamate [cytosol] + H+ [cytosol]
   Genes: WP_035660113.1

50. Lactose transport via proton aniport (periplasm)
   Lactose [cytosol] + H+ [periplasm] => H+ [cytosol] + Lactose [periplasm]
   Genes: WP_035656865.1

51. L-Lyxose transport via proton symport (periplasm)
   H+ [periplasm] + L-Lyxose [periplasm] => H+ [cytosol] + L-Lyxose [cytosol]
   Genes: WP_035659070.1

52. Methanol reversible transport via diffusion (periplasm)
   Methanol [periplasm] <=> Methanol [cytosol]
   Genes: none (spontaneous)

53. Ammonium transport out via K+ antiport (periplasm)
   Potassium [cytosol] + Ammonium [periplasm] => Ammonium [cytosol] + Potassium [periplasm]
   Genes: WP_035662314.1

54. NMN permease (periplasm)
   NMN [periplasm] => NMN [cytosol]
   Genes: WP_035656898.1

55. Nitrate transport via ABC system (periplasm), EC 3.6.3.26
   ATP [cytosol] + H2O [cytosol] + Nitrate [periplasm] => ADP [cytosol] + H+ [cytosol] + Nitrate [cytosol] + Phosphate [cytosol]
   Genes: WP_035657919.1 and WP_035658143.1

56. Nitrate transport in via proton symport (periplasm)
   H+ [periplasm] + Nitrate [periplasm] => H+ [cytosol] + Nitrate [cytosol]
   Genes: WP_035659842.1

57. Phenylacetic acid transport via sodium symport MSF
   Sodium [periplasm] + Phenylacetic acid [periplasm] <=> Sodium [cytosol] + Phenylacetic acid [cytosol]

58. Phosphatidylethanolamine transport via ABC system (n-C12:0, periplasm)
   ATP [cytosol] + H2O [cytosol] + Phosphatidylethanolamine (didodecanoyl, n-C12:0) [cytosol] => ADP [cytosol] + H+ [cytosol] + Phosphate [cytosol] + Phosphatidylethanolamine (didodecanoyl, n-C12:0) [periplasm]
   Genes: WP_035657473.1 or WP_035662052.1 or WP_035662664.1

59. Phosphatidylethanolamine transport via ABC system (n-C14:0, periplasm)
   ATP [cytosol] + H2O [cytosol] + Phosphatidylethanolamine (ditetradecanoyl, n-C14:0) [cytosol] => ADP [cytosol] + H+ [cytosol] + Phosphate [cytosol] + Phosphatidylethanolamine (ditetradecanoyl, n-C14:0) [periplasm]
   Genes: WP_035657473.1 or WP_035662664.1

60. Phosphatidylethanolamine transport via ABC system (n-C14:1, periplasm)
   ATP [cytosol] + H2O [cytosol] + Phosphatidylethanolamine (ditetradec-7-enoyl, n-C14:1) [cytosol] => ADP [cytosol] + H+ [cytosol] + Phosphate [cytosol] + Phosphatidylethanolamine (ditetradec-7-enoyl, n-C14:1) [periplasm]
   Genes: WP_035657473.1 or WP_035662664.1

61. Phosphatidylethanolamine transport via ABC system (n-C16:0, periplasm)
   ATP [cytosol] + H2O [cytosol] + Phosphatidylethanolamine (dihexadecanoyl, n-C16:0) [cytosol] => ADP [cytosol] + H+ [cytosol] + Phosphate [cytosol] + Phosphatidylethanolamine (dihexadecanoyl, n-C16:0) [periplasm]
   Genes: WP_035657473.1 or WP_035662052.1 or WP_035662664.1

62. Phosphatidylethanolamine transport via ABC system (n-C16:1, periplasm)
   ATP [cytosol] + H2O [cytosol] + Phosphatidylethanolamine (dihexadec-9enoyl, n-C16:1) [cytosol] => ADP [cytosol] + H+ [cytosol] + Phosphate [cytosol] + Phosphatidylethanolamine (dihexadec-9enoyl, n-C16:1) [periplasm]
   Genes: WP_035657473.1 or WP_035662052.1 or WP_035662664.1

63. Phosphatidylethanolamine transport via ABC system (n-C18:0, periplasm)
   ATP [cytosol] + H2O [cytosol] + Phosphatidylethanolamine (dioctadecanoyl, n-C18:0) [cytosol] => ADP [cytosol] + H+ [cytosol] + Phosphate [cytosol] + Phosphatidylethanolamine (dioctadecanoyl, n-C18:0) [periplasm]
   Genes: WP_035657473.1 or WP_035662052.1 or WP_035662664.1

64. Phosphatidylethanolamine transport via ABC system (n-C18:1, periplasm)
   ATP [cytosol] + H2O [cytosol] + Phosphatidylethanolamine (dioctadec-11-enoyl, n-C18:1) [cytosol] => ADP [cytosol] + H+ [cytosol] + Phosphate [cytosol] + Phosphatidylethanolamine (dioctadec-11-enoyl, n-C18:1) [periplasm]
   Genes: WP_035657473.1 or WP_035662052.1 or WP_035662664.1

65. Phosphatidylglycerol transport via ABC system (n-C12:0, periplasm)
   ATP [cytosol] + H2O [cytosol] + Phosphatidylglycerol (didodecanoyl, n-C12:0) [cytosol] => ADP [cytosol] + H+ [cytosol] + Phosphate [cytosol] + Phosphatidylglycerol (didodecanoyl, n-C12:0) [periplasm]
   Genes: WP_035657473.1 or WP_035662664.1

66. Phosphatidylglycerol transport via ABC system (n-C14:0, periplasm)
   ATP [cytosol] + H2O [cytosol] + Phosphatidylglycerol (ditetradecanoyl, n-C14:0) [cytosol] => ADP [cytosol] + H+ [cytosol] + Phosphate [cytosol] + Phosphatidylglycerol (ditetradecanoyl, n-C14:0) [periplasm]
   Genes: WP_035657473.1 or WP_035662664.1

67. Phosphatidylglycerol transport via ABC system (n-C16:0, periplasm)
   ATP [cytosol] + H2O [cytosol] + Phosphatidylglycerol (dihexadecanoyl, n-C16:0) [cytosol] => ADP [cytosol] + H+ [cytosol] + Phosphate [cytosol] + Phosphatidylglycerol (dihexadecanoyl, n-C16:0) [periplasm]
   Genes: WP_035657473.1 or WP_035662664.1

68. Phosphatidylglycerol transport via ABC system (n-C18:0, periplasm)
   ATP [cytosol] + H2O [cytosol] + Phosphatidylglycerol (dioctadecanoyl, n-C18:0) [cytosol] => ADP [cytosol] + H+ [cytosol] + Phosphate [cytosol] + Phosphatidylglycerol (dioctadecanoyl, n-C18:0) [periplasm]
   Genes: WP_035657473.1 or WP_035662664.1

69. Phosphatidylglycerophosphate transport via ABC system (n-C18:1, periplasm)
   ATP [cytosol] + H2O [cytosol] + Phosphatidylglycerophosphate (dioctadec-11-enoyl, n-C18:1) [cytosol] => ADP [cytosol] + H+ [cytosol] + Phosphate [cytosol] + Phosphatidylglycerophosphate (dioctadec-11-enoyl, n-C18:1) [periplasm]
   Genes: WP_035657473.1 or WP_035662052.1 or WP_035662664.1

70. Inorganic diphosphatase (one proton translocation) (periplasm), EC 3.6.1.1
   H2O [cytosol] + Diphosphate [cytosol] => 2 Phosphate [cytosol] + H+ [periplasm]
   Genes: WP_081824718.1

71. Na+/Propionate symporter (periplasm)
   Sodium [periplasm] + Propionate (n-C3:0) [periplasm] => Sodium [cytosol] + Propionate (n-C3:0) [cytosol]
   Genes: WP_035661965.1

72. Na+/Proline-L symporter (periplasm)
   Sodium [periplasm] + L-Proline [periplasm] => Sodium [cytosol] + L-Proline [cytosol]
   Genes: WP_035661965.1

73. Salmochelin S4 transport via ABC system periplasm
   ATP [cytosol] + H2O [cytosol] + Salmochelin-S4 [cytosol] => ADP [cytosol] + H+ [cytosol] + Phosphate [cytosol] + Salmochelin-S4 [periplasm]
   Genes: WP_035660648.1

74. D Tartrate facilitated transport periplasm
   D-tartrate [periplasm] <=> D-tartrate [cytosol]

75. Thymidine transport in via proton symport (periplasm)
   H+ [periplasm] + Thymidine [periplasm] <=> H+ [cytosol] + Thymidine [cytosol]
   Genes: WP_035661722.1

76. Uridine transport in via proton symport (periplasm)
   H+ [periplasm] + Uridine [periplasm] <=> H+ [cytosol] + Uridine [cytosol]
   Genes: WP_035661722.1

77. Xanthosine transport via proton symport (periplasm)
   H+ [periplasm] + Xanthosine [periplasm] <=> H+ [cytosol] + Xanthosine [cytosol]
   Genes: WP_035661722.1

78. D-xylose transport in via proton symport (periplasm)
   H+ [periplasm] + D-Xylose [periplasm] => H+ [cytosol] + D-Xylose [cytosol]
   Genes: WP_035658003.1 or WP_035658851.1

79. L-cysteine uptake via ABC system (periplasm), EC 3.6.3.21
   ATP [cytosol] + H2O [cytosol] + L-Cysteine [periplasm] => ADP [cytosol] + L-Cysteine [cytosol] + H+ [cytosol] + Phosphate [cytosol]

80. L-cysteine export via facilitated transport
   L-Cysteine [cytosol] => L-Cysteine [periplasm]
   Genes: WP_035656874.1

81. Melibiose transport in via symport (periplasm)
   H+ [periplasm] + Melibiose [periplasm] => H+ [cytosol] + Melibiose [cytosol]

82. Melibiose transport in via antiport (periplasm)
   Melibiose [cytosol] + H+ [periplasm] => H+ [cytosol] + Melibiose [periplasm]
   Genes: WP_035656865.1

Genes: WP_035659072.1, WP_035661965.1, WP_035661722.1, WP_035656865.1, WP_035661656.1, WP_035660252.1, WP_035656874.1, WP_035658573.1, WP_035658674.1, WP_035660648.1, WP_081824712.1, WP_035658557.1, WP_035658003.1, WP_035657801.1, WP_035658528.1, WP_035657473.1, WP_035662664.1, WP_035660113.1, WP_035659070.1, WP_035662314.1, WP_035656898.1, WP_035657919.1, WP_035658143.1, WP_035659842.1, WP_035662052.1, WP_081824718.1, WP_035658851.1

Subsystem: Transport, Inner Membrane